Gemmobacter-aquarius (paromita98/RECONSTRUCTION-OF-GENOME-SCALE-METABOLIC-MODEL): arsenic detoxification (mammals)
Organism: Paragemmobacter aquarius
11 reactions and 2 genes.

- Phosphate + Adenosine <=> Adenine + Ribose 1-phosphate in the cytosol. Adenosine:phosphate alpha-D-ribosyltransferase (EC 2.4.2.1), encoded by NZ_CP028918_1_2702678_2703361.
- Phosphate + Deoxyadenosine <=> Adenine + deoxyribose-1-phosphate in the cytosol. Deoxyadenosine:orthophosphate ribosyltransferase (EC 2.4.2.1), encoded by NZ_CP028918_1_2702678_2703361.
- Phosphate + Deoxyguanosine <=> Guanine + deoxyribose-1-phosphate in the cytosol. Deoxyguanosine:orthophosphate ribosyltransferase (EC 2.4.2.2, 2.4.2.4), encoded by NZ_CP028918_1_2702678_2703361 or NZ_CP028918_1_2768759_2767578.
- Phosphate + Guanosine <=> Ribose 1-phosphate + Guanine in the cytosol. guanosine:phosphate alpha-D-ribosyltransferase (EC 2.4.2.1), encoded by NZ_CP028918_1_2702678_2703361.
- Phosphate + Inosine <=> Ribose 1-phosphate + HYXN in the cytosol. inosine:phosphate alpha-D-ribosyltransferase (EC 2.4.2.1), encoded by NZ_CP028918_1_2702678_2703361.
- Phosphate + Deoxyinosine <=> HYXN + deoxyribose-1-phosphate in the cytosol. Deoxyinosine:orthophosphate ribosyltransferase (EC 2.4.2.2, 2.4.2.4), encoded by NZ_CP028918_1_2702678_2703361 or NZ_CP028918_1_2768759_2767578.
- Phosphate + Deoxyuridine <=> Uracil + deoxyribose-1-phosphate in the cytosol. deoxyuridine:orthophosphate 2-deoxy-D-ribosyltransferase (EC 2.4.2.2, 2.4.2.4), encoded by NZ_CP028918_1_2702678_2703361 or NZ_CP028918_1_2768759_2767578.
- Phosphate + Nebularine <=> Ribose 1-phosphate + Purine in the cytosol. purine-nucleoside:phosphate ribosyltransferase (EC 2.4.2.1), encoded by NZ_CP028918_1_2702678_2703361.
- Phosphate + N-Ribosylnicotinamide => H+ + Ribose 1-phosphate + Nicotinamide in the cytosol. N-Ribosylnicotinamide:orthophosphate ribosyltransferase (EC 2.4.2.1), encoded by NZ_CP028918_1_2702678_2703361.
- Phosphate + Nicotinate D-ribonucleoside => H+ + Ribose 1-phosphate + Niacin in the cytosol. Nicotinate D-ribonucleoside:orthophosphate ribosyltransferase (EC 2.4.2.1), encoded by NZ_CP028918_1_2702678_2703361.
- Phosphate + Xanthosine => Ribose 1-phosphate + XAN in the cytosol. Xanthosine:orthophosphate ribosyltransferase (EC 2.4.2.1), encoded by NZ_CP028918_1_2702678_2703361.